KBase model GCF_000340825.1: Ubiquinone and other terpenoid-quinone biosynthesis
Organism: Candidatus Kinetoplastidibacterium crithidiae TCC036E
11 reactions and 2 genes.
The model file names no subsystems; reactions are grouped by the subsystem or pathway that their identifiers have in BiGG, VMH, KEGG or MetaCyc, so a group may be only a fragment of its pathway.

1. L-Tyrosine:2-oxoglutarate aminotransferase, EC 2.6.1.1, 2.6.1.5, 2.6.1.57
   2-Oxoglutarate + L-Tyrosine ⇌ L-Glutamate + p-hydroxyphenylpyruvate  (cytosol)
   Genes: CDEE_RS02240 and CDEE_RS00120

2. (1R,6R)-6-hydroxy-2-succinylcyclohexa-2,4-diene-1-carboxylate hydrolyase (2-succinylbenzoate-forming), EC 4.2.1.113
   SHCHC → H2O + Succinylbenzoate  (cytosol)

3. O-Succinylbenzoate:CoA ligase (AMP-forming), EC 6.2.1.26
   ATP + CoA + Succinylbenzoate → PPi + AMP + H+ + Succinylbenzoyl-CoA  (cytosol)

4. O-Succinylbenzoyl-CoA 1,4-dihydroxy-2-naphthoate-lyase, EC 4.1.3.36
   Succinylbenzoyl-CoA → CoA + 1-4-Dihydroxy-2-naphthoate  (cytosol)

5. S-adenosyl-L-methionine:3-(all-trans-octaprenyl)benzene-1,2-diol 2-O-methyltransferase, EC 2.1.1.222
   S-Adenosyl-L-methionine + 2-Octaprenyl-6-hydroxyphenol → S-Adenosyl-homocysteine + H+ + 2-Octaprenyl-6-methoxyphenol  (cytosol)

6. Chorismate hydroxymutase, EC 5.4.4.2, 5.4.99.6
   Chorismate → Isochorismate  (cytosol)

7. rxn03397_c0, EC 2.1.1.201
   S-Adenosyl-L-methionine + 2-Octaprenyl-6-methoxy-1,4-benzoquinone → S-Adenosyl-homocysteine + H+ + 2-Octaprenyl-3-methyl-6-methoxy-1,4-benzoquinone  (cytosol)

8. 2-Octaprenyl-3-methyl-6-methoxy-1,4-benzoquinone ,NADPH2:oxygen oxidoreductase, EC 1.14.13.-
   NADPH + O2 + H+ + 2-Octaprenyl-3-methyl-6-methoxy-1,4-benzoquinone → H2O + NADP + 2-Octaprenyl-3-methyl-5-hydroxy-6-methoxy-1,4-benzoquinone  (cytosol)

9. 3-demethylubiquinone-9 3-o-methyltransferase, EC 2.1.1.64
   S-Adenosyl-L-methionine + 2-Octaprenyl-3-methyl-5-hydroxy-6-methoxy-1,4-benzoquinone → S-Adenosyl-homocysteine + H+ + Ubiquinone-8  (cytosol)

10. all-trans-octaprenyl-diphosphate:4-hydroxybenzoate 3-octaprenyltransferase, EC 2.5.1.-, 2.5.1.39
   4-Hydroxybenzoate + Farnesylfarnesylgeraniol → PPi + H+ + 3-Octaprenyl-4-hydroxybenzoate  (cytosol)

11. 3-octaprenyl-4-hydroxybenzoate carboxy-lyase, EC 4.1.1.-
   H+ + 3-Octaprenyl-4-hydroxybenzoate → CO2 + 2-Octaprenylphenol  (cytosol)

Genes: CDEE_RS02240, CDEE_RS00120